Cell division > cell cycle organisation > cell cycle control > CYCLIN regulatory protein activities > regulatory protein (CYCP/CYCU)
Marchantia polymorpha, MapMan bin assignment (MapMan store resource 538)

Identifier: 13.2.1.1.7
Parent bin: Cell division > cell cycle organisation > cell cycle control > CYCLIN regulatory protein activities

Genes assigned to this bin (2):
- mapoly0100s0039
- mapoly0199s0006
